One subsystem of EMBL GEMs Sphingopyxis fribergensis Kp5 2, a genome-scale metabolic model of Sphingopyxis fribergensis Kp5 2: 4 reactions and 2 genes.
The model file names no subsystems; reactions are grouped by the subsystem or pathway that their identifiers have in BiGG, VMH, KEGG or MetaCyc, so a group may be only a fragment of its pathway.

- ATP + Deamino-NAD+ + L-Glutamine + H2O => AMP + L-Glutamate + H+ + NAD+ + Diphosphate in the cytosol. Nicotinate-mononucleotide adenylyltransferase (EC 6.3.5.1), encoded by WP_039578347.1.
- H2O + NMN => Phosphate + N Ribosylnicotinamide C11H15N2O5 in the cytosol. Nicotinamide ribonucleotide phosphohydrolase (EC 3.1.3.5), encoded by WP_039576901.1.
- ATP + Nicotinate D-ribonucleoside => ADP + H+ + Nicotinate D-ribonucleotide in the cytosol. Nicotinate D-ribonucleotide synthase (ATP) (EC 2.7.1.173), encoded by WP_039576901.1.
- H2O + Nicotinate D-ribonucleotide => Phosphate + Nicotinate D-ribonucleoside in the cytosol. 5'-nucleotidase (EC 3.1.3.5), no gene assigned.

Genes: WP_039578347.1, WP_039576901.1

Subsystem: NAD Metabolism